L-tryptophan biosynthesis in Cadophora malorum

Class: Amino-acid biosynthesis. Proteins placed by automatic annotation (unreviewed entries).

Sub-pathway: L-tryptophan from chorismate
Step 4 of 5: indole-3-glycerol-phosphate synthase (EC 4.1.1.48); phosphoribosylanthranilate isomerase (EC 5.3.1.24); anthranilate synthase (EC 4.1.3.27). Genes: TRP1 (IFR04_002888, A0A8H7WFP3)
  1-(2-carboxyphenylamino)-1-deoxy-D-ribulose 5-phosphate + H(+) = (1S,2R)-1-C-(indol-3-yl)glycerol 3-phosphate + CO2 + H2O [RHEA:23476]
  N-(5-phospho-beta-D-ribosyl)anthranilate = 1-(2-carboxyphenylamino)-1-deoxy-D-ribulose 5-phosphate [RHEA:21540]
  chorismate + L-glutamine = anthranilate + pyruvate + L-glutamate + H(+) [RHEA:21732]
Step 5 of 5: tryptophan synthase (EC 4.2.1.20). Genes: TRP3 (IFR04_004063, A0A8H8BSU2)
  (1S,2R)-1-C-(indol-3-yl)glycerol 3-phosphate + L-serine = D-glyceraldehyde 3-phosphate + L-tryptophan + H2O [RHEA:10532]

Not placed at a step:
Other members. Genes: TRP2 (IFR04_013406, A0A8H7W1C8)
